# Cell cycle organisation > DNA replication > elongation > DNA-tracking platform

Organism: Brassica rapa
Source: MapMan bin assignment (PLAZA 5.0)

Cell cycle organisation > DNA replication > elongation > DNA-tracking platform > sliding clamp protein (PCNA) (2):
- BraA05t20496Z
- BraA09t41985Z

Cell cycle organisation > DNA replication > elongation > DNA-tracking platform > PCNA sliding clamp loader complex (8):
- BraA07t30444Z
- BraA08t34817Z
- BraA06t26658Z
- BraA02t07148Z
- BraA02t05635Z
- BraA06t24869Z
- BraA09t37000Z
- BraA02t08851Z

Identifier: 13.2.3.4
Parent bin: Cell cycle organisation > DNA replication > elongation
Child terms with annotated genes: Cell cycle organisation > DNA replication > elongation > DNA-tracking platform > sliding clamp protein (PCNA) (2); Cell cycle organisation > DNA replication > elongation > DNA-tracking platform > PCNA sliding clamp loader complex (8)
